MapMan bin: Protein homeostasis > autophagy > phagophore expansion > ATG12-ATG5-ATG16 conjugation system > regulatory factor (ATG5)
Species: Actinidia chinensis
Database: MapMan bin assignment (PLAZA 5.0)
Identifier: 19.3.3.3.2
Parent bin: Protein homeostasis > autophagy > phagophore expansion > ATG12-ATG5-ATG16 conjugation system

Genes assigned to this bin (2):
- Actinidia17164
- Actinidia40417
